A KEGG organism pathway
Organism: Herbiconiux salviae (Prokaryotes > Bacteria > Actinomycetota > Herbiconiux)
Derived from the reference map by orthology, which does not show that the pathway is active here.

Reaction sequence 1 (genes listed for only part of it):
Step 1: D-Glucose 1-phosphate => ADP-glucose. ATP + D-Glucose 1-phosphate <=> Diphosphate + ADP-glucose (R00948, EC 2.7.7.27). Catalysed by glucose-1-phosphate adenylyltransferase: HL652_07770.
Step 2: ADP-glucose => Amylose. Reaction R02421. No gene is listed for this step.
Step 3: Amylose <=> Starch (R02110, EC 2.4.1.18). Catalysed by 1,4-alpha-glucan branching enzyme: glgB (HL652_04025).
Step 4: Starch => Maltodextrin. Starch + n H2O <=> (n+1) Maltodextrin (R11261, EC 3.2.1.68). Catalysed by isoamylase: glgX (HL652_04135), glgX (HL652_16710).
Step 5: Maltodextrin <=> 1-alpha-D-[(1->4)-alpha-D-Glucosyl](n-1)-alpha-D-glucopyranoside (R01824, EC 5.4.99.15). Catalysed by (1->4)-alpha-D-glucan 1-alpha-D-glucosylmutase: treY (HL652_04130).
Step 6: 1-alpha-D-[(1->4)-alpha-D-Glucosyl](n-1)-alpha-D-glucopyranoside => alpha,alpha-Trehalose. 1-alpha-D-[(1->4)-alpha-D-Glucosyl](n-1)-alpha-D-glucopyranoside + H2O <=> alpha,alpha-Trehalose + Maltodextrin (R11256, EC 3.2.1.141). Catalysed by maltooligosyltrehalose trehalohydrolase: treZ (HL652_04125).

Reaction sequence 2:
Step 1: Starch => D-Glucose 1-phosphate. Starch + Orthophosphate <=> Amylose + D-Glucose 1-phosphate (R02111, EC 2.4.1.1). Catalysed by glycogen phosphorylase: glgP (HL652_04035); glycogen debranching enzyme: glgX (HL652_04050).
Step 2: D-Glucose 1-phosphate <=> D-Glucose 6-phosphate (R08639, EC 5.4.2.2). Catalysed by phosphoglucomutase: HL652_20495.

Further reactions:
D-Glucose 1-phosphate => UDP-glucose. UTP + D-Glucose 1-phosphate <=> Diphosphate + UDP-glucose (R00289, EC 2.7.7.9). Catalysed by UTP--glucose-1-phosphate uridylyltransferase: galU (HL652_02535).
D-Glucose => D-Glucose 6-phosphate. ATP + D-Glucose <=> ADP + D-Glucose 6-phosphate (R00299, EC 2.7.1.2). Catalysed by glucokinase: HL652_05180; glucokinase: HL652_19715, HL652_01655, HL652_06530.
alpha,alpha-Trehalose => D-Glucose + beta-D-Glucose 1-phosphate. alpha,alpha-Trehalose + Orthophosphate <=> D-Glucose + beta-D-Glucose 1-phosphate (R02727, EC 2.4.1.64). Catalysed by alpha,alpha-trehalose phosphorylase: HL652_19350.
D-Glucose 6-phosphate <=> D-Fructose 6-phosphate (R00771, EC 5.3.1.9). Catalysed by glucose-6-phosphate isomerase: pgi (HL652_06795), HL652_07855; glucose-6-phosphate isomerase, archaeal: HL652_20360.
UDP-glucose + D-Glucose 6-phosphate => alpha,alpha'-Trehalose 6-phosphate. UDP-glucose + alpha-D-Glucose 6-phosphate <=> UDP + alpha,alpha'-Trehalose 6-phosphate (R02737, EC 2.4.1.15). Catalysed by trehalose 6-phosphate synthase/phosphatase: otsB (HL652_12160).
alpha,alpha'-Trehalose 6-phosphate => alpha,alpha-Trehalose. alpha,alpha'-Trehalose 6-phosphate + H2O <=> alpha,alpha-Trehalose + Orthophosphate (R02778, EC 3.1.3.12). Catalysed by trehalose 6-phosphate synthase/phosphatase: otsB.
D-Glucose 1-phosphate + ADP-glucose => alpha-Maltose 1-phosphate. ADP-glucose + D-Glucose 1-phosphate <=> ADP + alpha-Maltose 1-phosphate (R11530, EC 2.4.1.342). Catalysed by alpha-maltose-1-phosphate synthase: glgA (HL652_07765).
alpha-Maltose 1-phosphate => Amylose. alpha-Maltose 1-phosphate + Amylose(n) <=> Orthophosphate + Amylose(n+2) (R09994, EC 2.4.99.16). Catalysed by starch synthase (maltosyl-transferring): HL652_04030.
Cellobiose => D-Glucose. Cellobiose + H2O <=> 2 D-Glucose (R00306, EC 3.2.1.21). Catalysed by beta-glucosidase: HL652_02215, HL652_06685; beta-glucosidase: HL652_10365, HL652_11670, HL652_15555, HL652_19410.
Cellobiose => 6-Phospho-beta-D-glucosyl-(1,4)-D-glucose. Protein N(pi)-phospho-L-histidine + Cellobiose <=> Protein histidine + 6-Phospho-beta-D-glucosyl-(1,4)-D-glucose (R11172, EC 2.7.1.205). Catalysed by cellobiose PTS system EIIB component: HL652_01290.
Cellulose => Cellodextrin. Cellulose + H2O <=> Cellulose + Cellodextrin (R11307, EC 3.2.1.4). Catalysed by endoglucanase: HL652_05860, HL652_11565, HL652_13925, HL652_20185.
Cellodextrin => Cellobiose + D-Glucose. Cellodextrin + (n-2) H2O <=> (n-2) D-Glucose + Cellobiose (R02887, EC 3.2.1.21). Catalysed by beta-glucosidase: HL652_02215, HL652_06685; beta-glucosidase: HL652_10365, HL652_11670, HL652_15555, HL652_19410.
Cellodextrin <=> Cellobiose (R11308, EC 3.2.1.4). Catalysed by endoglucanase: HL652_05860, HL652_11565, HL652_13925, HL652_20185.
Starch <=> Dextrin + Maltose (R02112, EC 3.2.1.1, 3.2.1.133, 3.2.1.2). Catalysed by beta-amylase: HL652_09790; cyclomaltodextrinase / maltogenic alpha-amylase / neopullulanase: HL652_19300, HL652_20295; maltose alpha-D-glucosyltransferase / alpha-amylase: treS (HL652_07740).
Maltose => D-Glucose. Maltose + H2O <=> 2 D-Glucose (R00028, EC 3.2.1.20). Catalysed by alpha-glucosidase: HL652_00190, HL652_14925, HL652_17130, HL652_19280.
Maltose <=> alpha,alpha-Trehalose (R01557, EC 5.4.99.16). Catalysed by maltose alpha-D-glucosyltransferase / alpha-amylase: treS.
Maltose => alpha-Maltose 1-phosphate. ATP + Maltose <=> ADP + alpha-Maltose 1-phosphate (R09945, EC 2.7.1.175). Catalysed by maltokinase: HL652_20510.
Dextrin => D-Glucose. Dextrin + H2O <=> D-Glucose + Dextrin (R01791, EC 3.2.1.10). Catalysed by oligo-1,6-glucosidase: HL652_15135.
Starch <=> Cyclomaltodextrin (R11260, EC 2.4.1.19). Catalysed by cyclomaltodextrin glucanotransferase: HL652_19275.
Cyclomaltodextrin => Maltodextrin. Cyclomaltodextrin + H2O <=> Maltodextrin (R03122, EC 3.2.1.54). Catalysed by cyclomaltodextrinase / maltogenic alpha-amylase / neopullulanase: HL652_19300, HL652_20295.
Maltodextrin => Maltose. Maltodextrin + H2O <=> Maltose (R11262, EC 3.2.1.1, 3.2.1.133, 3.2.1.2). Catalysed by beta-amylase: HL652_09790; cyclomaltodextrinase / maltogenic alpha-amylase / neopullulanase: HL652_19300, HL652_20295; maltose alpha-D-glucosyltransferase / alpha-amylase: treS.
Sucrose => D-Glucose + D-Fructose. Sucrose + H2O <=> D-Fructose + D-Glucose (R00801, EC 3.2.1.10, 3.2.1.20). Catalysed by oligo-1,6-glucosidase: HL652_15135; alpha-glucosidase: HL652_00190, HL652_14925, HL652_17130, HL652_19280.
D-Fructose => D-Fructose 6-phosphate. ATP + D-Fructose <=> ADP + D-Fructose 6-phosphate (R00760, EC 2.7.1.4). Catalysed by fructokinase: HL652_19225.
Isomaltose => D-Glucose. Isomaltose + H2O <=> alpha-D-Glucose + D-Glucose (R01718, EC 3.2.1.10). Catalysed by oligo-1,6-glucosidase: HL652_15135.
beta-D-Glucoside => D-Glucose. beta-D-Glucoside + H2O <=> D-Glucose + ROH (R03527, EC 3.2.1.21). Catalysed by beta-glucosidase: HL652_02215, HL652_06685; beta-glucosidase: HL652_10365, HL652_11670, HL652_15555, HL652_19410.

Name of this pathway: Starch and sucrose metabolism - Herbiconiux salviae
KEGG pathway hea00500
Class: Metabolism > Carbohydrate metabolism
